Biotin biosynthesis in Micrococcus cohnii

Class: Cofactor biosynthesis. Proteins placed by automatic annotation (unreviewed entries).

Sub-pathway: 7,8-diaminononanoate from 8-amino-7-oxononanoate (SAM route)
Step 1 of 1: adenosylmethionine--8-amino-7-oxononanoate transaminase (EC 2.6.1.62). Genes: bioA (HDA30_001911, A0A7W7GQG7)
  (8S)-8-amino-7-oxononanoate + S-adenosyl-L-methionine = S-adenosyl-4-methylsulfanyl-2-oxobutanoate + (7R,8S)-7,8-diammoniononanoate [RHEA:16861]

Sub-pathway: biotin from 7,8-diaminononanoate
Step 2 of 2: biotin synthase (EC 2.8.1.6). Genes: bioB (HDA30_001910, A0A7W7GQF4)
  (4R,5S)-dethiobiotin + (sulfur carrier)-SH + 2 reduced [2Fe-2S]-[ferredoxin] + 2 S-adenosyl-L-methionine = (sulfur carrier)-H + biotin + 2 5'-deoxyadenosine + 2 L-methionine + 2 oxidized [2Fe-2S]-[ferredoxin] [RHEA:22060]

Not placed at a step:
Other members. Genes: HDA30_001913 (A0A7W7GQI7)
